Purine ribonucleoside monophosphate biosynthesis

Organism: Danio rerio
Source: Reactome R-DRE-73817; GO: purine ribonucleoside monophosphate biosynthetic process (GO:0009168)

Inferred computationally, by protein orthology, from the curated human pathway; names of forms and residue numbers follow that pathway's proteins.

References, PMID: 1574589

Part of: Nucleotide biosynthesis

Steps, following the curated links (steps without a link are placed after those that make their inputs):

(1) Dissociation of phosphoribosyl pyrophosphate amidotransferase tetramer
Inputs: PPAT tetramer
Outputs: 2 PPAT dimer
Takes place in: cytosol
Activators (+): PRPP
Where:
  PPAT tetramer = complex of 2 PPAT dimer
  PPAT dimer = complex of S, 2 PPAT, Fe2+
  S = polysulfur
  PRPP = 5-O-phosphonato-alpha-D-ribofuranosyl diphosphate(5-)
References, PMID: 4348202, 4726295
Next: step 2

(2) PRPP + H2O + L-Glutamine => 5-Phosphoribosylamine + L-Glutamate + PPi
Inputs: L-Gln + PRPP + H2O
Outputs: L-Glu + PRA + PPi
Takes place in: cytosol
Catalyst: PPAT dimer, amidophosphoribosyltransferase activity (EC 2.4.2.14)
Where:
  L-Gln = L-glutamine zwitterion
  L-Glu = L-glutamate(1-)
  PRA = 5-phospho-beta-D-ribosylaminium(1-)
References, PMID: 4348202, 8380692, 4726295, 762062, 18388293
Follows, from another pathway: PRPS1 dimer pyrophosphorylates R5P using dATP (in PRPP biosynthesis); PRPS dimers pyrophosphorylate R5P using ATP (in PRPP biosynthesis)
Next: step 3
Leads on, in another pathway, to: PPA1 hydrolyzes pyrophosphate to orthophosphate (in Cytosolic tRNA aminoacylation)

(3) 5-Phosphoribosylamine + Glycine + ATP => GAR + ADP + Pi
Inputs: PRA + L-glycine + ATP
Outputs: Pi + H+ + GAR + ADP
Takes place in: cytosol
Catalyst: GART, phosphoribosylamine-glycine ligase activity (EC 6.3.4.13)
Where:
  L-glycine = glycine zwitterion
  GAR = N(1)-(5-phospho-beta-D-ribosyl)glycinamide(1-)
References, PMID: 11381136, 2147474, 18388293
Next: step 4

(4) GAR + 10-Formyl-THF => FGAR + THF
Inputs: GAR + 10-formyl-THF
Outputs: H+ + THF + N-Formyl-GAR
Takes place in: cytosol
Catalyst: GART, phosphoribosylglycinamide formyltransferase activity (EC 2.1.2.2)
Where:
  10-formyl-THF = (6R)-10-formyltetrahydrofolate(2-)
  THF = (6S)-5,6,7,8-tetrahydrofolate(2-)
  N-Formyl-GAR = N(2)-formyl-N(1)-(5-phospho-beta-D-ribosyl)glycinamide(2-)
References, PMID: 11381136, 2147474, 12450384, 18388293
Next: step 5

(5) FGAR + L-Glutamine + ATP + H2O => FGAM + L-Glutamate + ADP + Pi
Inputs: L-Gln + N-Formyl-GAR + ATP + H2O
Outputs: L-Glu + FGAM + Pi + H+ + ADP
Takes place in: cytosol
Catalyst: PFAS, phosphoribosylformylglycinamidine synthase activity (EC 6.3.5.3)
Where:
  FGAM = 2-formamido-N(1)-(5-O-phosphonato-beta-D-ribosyl)acetamidine
References, PMID: 8110788, 18388293
Next: step 6

(6) FGAM + ATP => AIR + ADP + Pi
Inputs: FGAM + ATP
Outputs: Pi + AIR + H+ + ADP
Takes place in: cytosol
Catalyst: GART, phosphoribosylformylglycinamidine cyclo-ligase activity (EC 6.3.3.1)
Where:
  AIR = 5-amino-1-(5-phosphonato-beta-D-ribosyl)imidazol-3-ium
References, PMID: 11381136, 2147474, 18388293
Next: step 7

(7) AIR + CO2 => CAIR
Inputs: AIR + CO2
Outputs: CAIR + H+
Takes place in: cytosol
Catalyst: PAICS octamer, phosphoribosylaminoimidazole carboxylase activity (EC 4.1.1.21)
Where:
  CAIR = 5-amino-1-(5-phosphonato-D-ribosyl)imidazolium-4-carboxylate(2-)
  PAICS octamer = complex of 8 PAICS
References, PMID: 2183217, 17224163, 18388293
Next: step 8

(8) CAIR + Aspartate + ATP => SAICAR + ADP + Pi
Inputs: CAIR + L-Asp + ATP
Outputs: Pi + 2 H+ + ADP + SAICAR
Takes place in: cytosol
Catalyst: PAICS octamer, phosphoribosylaminoimidazolesuccinocarboxamide synthase activity (EC 6.3.2.6)
Where:
  L-Asp = L-aspartate(1-)
References, PMID: 2183217, 17224163, 18388293
Next: step 9

(9) SAICAR => AICAR + Fumarate
Inputs: SAICAR
Outputs: FUMA + AICAR
Takes place in: cytosol
Catalyst: ADSL tetramer, (S)-2-(5-amino-1-(5-phospho-D-ribosyl)imidazole-4-carboxamido) succinate lyase (fumarate-forming) activity (EC 4.3.2.2)
Where:
  FUMA = fumarate(2-)
  AICAR = 5-amino-1-(5-phospho-D-ribosyl)imidazole-4-carboxamide(2-)
  ADSL tetramer = complex of 4 ADSL
References, PMID: 10958654, 8366112, 18388293
Next: step 10

(10) AICAR + 10-Formyl-THF => FAICAR + THF
Inputs: AICAR + 10-formyl-THF
Outputs: FAICAR + THF
Takes place in: cytosol
Catalyst: ATIC dimer, phosphoribosylaminoimidazolecarboxamide formyltransferase activity (EC 2.1.2.3)
Where:
  FAICAR = 5-formamido-1-(5-phospho-D-ribosyl)imidazole-4-carboxamide(2-)
  ATIC dimer = complex of 2 ATIC
References, PMID: 11096114, 8567683, 18388293
Next: step 11

(11) FAICAR => IMP + H2O
Inputs: FAICAR
Outputs: IMP + H2O
Takes place in: cytosol
Catalyst: ATIC dimer, IMP cyclohydrolase activity (EC 3.5.4.10)
References, PMID: 11096114, 8567683, 18388293
Next: step 12, step 16, step 14

(12) IMP + NAD(+) + H2O => XMP + NADH + H(+)
Inputs: IMP + NAD + H2O
Outputs: NADH + XMP + H+
Takes place in: cytosol
Catalyst: IMPDH tetramers, IMP dehydrogenase activity (EC 1.1.1.205)
Negative regulators: XMP | IMPDH tetramers:IMPDH inhibitors
Where:
  XMP = 5'-xanthylate(2-)
  IMPDH tetramers = any of IMPDH1 tetramer, IMPDH2 tetramer
  IMPDH1 tetramer = complex of 4 IMPDH1 (impdh1a)
  IMPDH2 tetramer = complex of 4 IMPDH2
  IMPDH tetramers:IMPDH inhibitors = complex of IMPDH tetramers, IMPDH inhibitors
  IMPDH inhibitors = any of ERL-080, thioguanine, RBV
  ERL-080 = mycophenolic acid [Guide to Pharmacology:6832]
  thioguanine = thioguanine [Guide to Pharmacology:6845]
  RBV = ribavirin [Guide to Pharmacology:6842]
References, PMID: 7903306
Next: step 13

(13) XMP + L-Glutamine + ATP + H2O => GMP + L-Glutamate + AMP + pyrophosphate
Inputs: XMP + L-Gln + ATP + H2O
Outputs: L-Glu + GMP + AMP + PPi + 2 H+
Takes place in: cytosol
Catalyst: GMPS, GMP synthase (glutamine-hydrolyzing) activity (EC 6.3.5.2)
Where:
  GMP = guanosine 5'-monophosphate(2-)
References, PMID: 8089153, 7706277
Next: step 16
Leads on, in another pathway, to: PPA1 hydrolyzes pyrophosphate to orthophosphate (in Cytosolic tRNA aminoacylation); GMP + ATP => GDP + ADP (in Interconversion of nucleotide di- and triphosphates)

(14) IMP + L-Aspartate + GTP => Adenylosuccinate + GDP + Pi [ADSS]
Inputs: IMP + GTP + L-Asp
Outputs: Pi + ADS + GDP + 2 H+
Takes place in: cytosol
Catalyst: ADSS, ADSSL1 dimers, adenylosuccinate synthase activity (EC 6.3.4.4)
Negative regulators: GMP | ADS | F1,6PP | GDP
Where:
  ADS = N(6)-(1,2-dicarboxylatoethyl)-AMP(4-)
  ADSS, ADSSL1 dimers = any of adenylosuccinate synthetase like 1 holoenzyme dimer, adenylosuccinate synthetase holoenzyme dimer
  adenylosuccinate synthetase like 1 holoenzyme dimer = complex of 2 adenylosuccinate synthetase like 1 holoenzyme
  adenylosuccinate synthetase like 1 holoenzyme = complex of Mg2+, ADSSL1 (adss1)
  adenylosuccinate synthetase holoenzyme dimer = complex of 2 adenylosuccinate synthetase holoenzyme
  adenylosuccinate synthetase holoenzyme = complex of ADSS (adss2), Mg2+
  F1,6PP = beta-D-fructofuranose 1,6-bisphosphate(4-)
References, PMID: 15786719, 1592113
Next: step 15

(15) Adenylosuccinate => AMP + Fumarate
Inputs: ADS
Outputs: FUMA + AMP
Takes place in: cytosol
Catalyst: ADSL tetramer, (S)-2-(5-amino-1-(5-phospho-D-ribosyl)imidazole-4-carboxamido) succinate lyase (fumarate-forming) activity (EC 4.3.2.2)
References, PMID: 10958654, 8366112
Next: step 16
Leads on, in another pathway, to: AMP + H2O => IMP + NH4+ (AMPD) (in Purine salvage)

(16) Formation of phosphoribosyl pyrophosphate amidotransferase tetramer
Inputs: 2 PPAT dimer
Outputs: PPAT tetramer
Takes place in: cytosol
Activators (+): AMP | IMP | GMP
References, PMID: 4348202, 4726295

(17) IMPDH tetramers bind IMPDH inhibitors
Inputs: IMPDH tetramers + IMPDH inhibitors
Outputs: IMPDH tetramers:IMPDH inhibitors
Takes place in: cytosol
References, PMID: 18609073, 21320556, 21960835, 1967654, 14529546

Members (11): adsl, adss1, adss2, atic, gart, gmps, impdh1a, impdh2, paics, pfas, ppat